Monobactam biosynthesis - Pseudoalteromonas lipolytica
KEGG pathway pdj00261
Organism: Pseudoalteromonas lipolytica (Prokaryotes > Bacteria > other Gammaproteobacteria > Pseudoalteromonas)
Derived from the reference map by orthology, which does not show that the pathway is active here.
Class: Metabolism > Biosynthesis of other secondary metabolites

Monobactams are beta-lactam antibiotics containing a monocyclic beta-lactam nucleus, which is structurally different from penicillin and cephalosporin core structures with another fused ring. This diagram shows biosynthesis of nocardicin A, a naturally occurring monobactam, via the pentapeptide formed by condensation of L-4-hydroxyphenylglycine (L-pHPG), L-arginine and L-serine. Other naturally occurring monobactams are also shown but the biosynthetic pathway is not yet fully characterized. Sulfazecin and other 3-aminomonobactamic acid derivatives are derived from serine or threonine, and tabtoxinine-beta-lactam is a phytotoxin. Aztreonam, a synthetic monobactam originally isolated as SQ 26,180 from Chromobacterium violaceum, is the first clinically used monobactam.

## Reactions
- L-Aspartate => 4-Phospho-L-aspartate. ATP + L-Aspartate <=> ADP + 4-Phospho-L-aspartate (R00480, EC 2.7.2.4). Catalysed by aspartate kinase: D0907_04260, lysC (D0907_09795); bifunctional aspartokinase / homoserine dehydrogenase 1: D0907_12770; bifunctional aspartokinase / homoserine dehydrogenase 2: D0907_14535.
- Sulfate => Adenylyl sulfate. ATP + Sulfate <=> Diphosphate + Adenylyl sulfate (R00529, EC 2.7.7.4). Catalysed by sulfate adenylyltransferase subunit 1: cysN (D0907_01885); sulfate adenylyltransferase subunit 2: cysD (D0907_01890).
- Pyruvate + L-Aspartate 4-semialdehyde => (2S,4S)-4-Hydroxy-2,3,4,5-tetrahydrodipicolinate. L-Aspartate 4-semialdehyde + Pyruvate <=> (2S,4S)-4-Hydroxy-2,3,4,5-tetrahydrodipicolinate + H2O (R10147, EC 4.3.3.7). Catalysed by 4-hydroxy-tetrahydrodipicolinate synthase: D0907_01365, dapA (D0907_16510).
- (2S,4S)-4-Hydroxy-2,3,4,5-tetrahydrodipicolinate => 2,3,4,5-Tetrahydrodipicolinate. 2,3,4,5-Tetrahydrodipicolinate + NAD+ + H2O <=> (2S,4S)-4-Hydroxy-2,3,4,5-tetrahydrodipicolinate + NADH + H+ (R04198, EC 1.17.1.8). Catalysed by 4-hydroxy-tetrahydrodipicolinate reductase: D0907_09895.
- (2S,4S)-4-Hydroxy-2,3,4,5-tetrahydrodipicolinate => 2,3,4,5-Tetrahydrodipicolinate. 2,3,4,5-Tetrahydrodipicolinate + NADP+ + H2O <=> (2S,4S)-4-Hydroxy-2,3,4,5-tetrahydrodipicolinate + NADPH + H+ (R04199, EC 1.17.1.8). Catalysed by 4-hydroxy-tetrahydrodipicolinate reductase: D0907_09895.

## Other genes on the map
- D0907_10640: aspartate-semialdehyde dehydrogenase [K00133; EC 1.2.1.11]
- asd (D0907_17365): aspartate-semialdehyde dehydrogenase [K00133; EC 1.2.1.11]
